One subsystem of AGORA2 Alcaligenes faecalis ZD02, a genome-scale metabolic model of Alcaligenes faecalis ZD02, version 2.01: 20 reactions and 33 genes.

reaction | equation | compartment | EC | gene rule | PMID
alcohol dehydrogenase (ethanol) | Ethanol + Nicotinamide adenine dinucleotide ⇌ Acetaldehyde + proton + Nicotinamide adenine dinucleotide - reduced | cytosol | 1.1.1.1, 1.1.1.71 | Alcaligenes_faecalis_ZD02__.RAST.CDS.843 or Alcaligenes_faecalis_ZD02__.RAST.CDS.1125 or Alcaligenes_faecalis_ZD02__.RAST.CDS.2139 or Alcaligenes_faecalis_ZD02__.RAST.CDS.3727 or Alcaligenes_faecalis_ZD02__.RAST.CDS.816 or Alcaligenes_faecalis_ZD02__.RAST.CDS.2848 | -
Aldehyde Dehydrogenase (Acetaldehyde, NAD) | Acetaldehyde + Water + Nicotinamide adenine dinucleotide → Acetate + 2 proton + Nicotinamide adenine dinucleotide - reduced | cytosol | 1.2.1.3, 1.2.1.5 | Alcaligenes_faecalis_ZD02__.RAST.CDS.3827 or Alcaligenes_faecalis_ZD02__.RAST.CDS.1796 or Alcaligenes_faecalis_ZD02__.RAST.CDS.569 or Alcaligenes_faecalis_ZD02__.RAST.CDS.2647 or Alcaligenes_faecalis_ZD02__.RAST.CDS.1126 or Alcaligenes_faecalis_ZD02__.RAST.CDS.1290 or Alcaligenes_faecalis_ZD02__.RAST.CDS.1404 | -
Acetyl Coenzyme A Synthetase | Acetate + ATP + Coenzyme A → Acetyl-CoA + AMP + Diphosphate | cytosol | 6.2.1.1 | Alcaligenes_faecalis_ZD02__.RAST.CDS.1235 or Alcaligenes_faecalis_ZD02__.RAST.CDS.651 | -
pyruvate dehydrogenase (dihydrolipoamide) reversible | S-Acetyldihydrolipoamide + Coenzyme A ⇌ Acetyl-CoA + dihydrolipoamide | cytosol | 2.3.1.12 | Alcaligenes_faecalis_ZD02__.RAST.CDS.106 | -
pyruvate dehydrogenase (dihydrolipoamide dehydrogenase) | dihydrolipoamide + Nicotinamide adenine dinucleotide → proton + lipoamide + Nicotinamide adenine dinucleotide - reduced | cytosol | 1.8.1.4 | Alcaligenes_faecalis_ZD02__.RAST.CDS.116 or Alcaligenes_faecalis_ZD02__.RAST.CDS.1085 or Alcaligenes_faecalis_ZD02__.RAST.CDS.105 | -
aldehyde dehydrogenase D glyceraldehyde NAD | D-Glyceraldehyde + Water + Nicotinamide adenine dinucleotide → D-glycerate + 2 proton + Nicotinamide adenine dinucleotide - reduced | cytosol | - | Alcaligenes_faecalis_ZD02__.RAST.CDS.2647 or Alcaligenes_faecalis_ZD02__.RAST.CDS.1126 or Alcaligenes_faecalis_ZD02__.RAST.CDS.1404 or Alcaligenes_faecalis_ZD02__.RAST.CDS.1290 or Alcaligenes_faecalis_ZD02__.RAST.CDS.1796 or Alcaligenes_faecalis_ZD02__.RAST.CDS.3827 or Alcaligenes_faecalis_ZD02__.RAST.CDS.569 | -
Enolase | D-Glycerate 2-phosphate ⇌ Water + Phosphoenolpyruvate | cytosol | 4.2.1.11 | Alcaligenes_faecalis_ZD02__.RAST.CDS.637 | -
Pyruvate Kinase | ADP + proton + Phosphoenolpyruvate → ATP + Pyruvate | cytosol | 2.7.1.40 | Alcaligenes_faecalis_ZD02__.RAST.CDS.1578 | -
L-Lactate Dehydrogenase | L-lactate + Nicotinamide adenine dinucleotide ⇌ proton + Nicotinamide adenine dinucleotide - reduced + Pyruvate | cytosol | 1.1.1.27 | Alcaligenes_faecalis_ZD02__.RAST.CDS.1627 or Alcaligenes_faecalis_ZD02__.RAST.CDS.1677 or Alcaligenes_faecalis_ZD02__.RAST.CDS.1143 | -
phosphoenolpyruvate synthase | ATP + Water + Pyruvate → AMP + 2 proton + Phosphoenolpyruvate + hydrogenphosphate | cytosol | 2.7.9.2 | Alcaligenes_faecalis_ZD02__.RAST.CDS.76 | -
Fructose-Bisphosphate Aldolase | D-Fructose 1,6-bisphosphate ⇌ Dihydroxyacetone phosphate + Glyceraldehyde 3-phosphate | cytosol | 4.1.2.13 | Alcaligenes_faecalis_ZD02__.RAST.CDS.1401 | -
Triose-Phosphate Isomerase | Dihydroxyacetone phosphate ⇌ Glyceraldehyde 3-phosphate | cytosol | 5.3.1.1 | Alcaligenes_faecalis_ZD02__.RAST.CDS.744 | -
Glyceraldehyde-3-Phosphate Dehydrogenase | Glyceraldehyde 3-phosphate + Nicotinamide adenine dinucleotide + hydrogenphosphate ⇌ 3-Phospho-D-glyceroyl phosphate + proton + Nicotinamide adenine dinucleotide - reduced | cytosol | 1.2.1.12, 1.2.1.59 | Alcaligenes_faecalis_ZD02__.RAST.CDS.1407 | -
Phosphoglycerate Kinase | 3-Phospho-D-glycerate + ATP ⇌ 3-Phospho-D-glyceroyl phosphate + ADP | cytosol | 2.7.2.3 | Alcaligenes_faecalis_ZD02__.RAST.CDS.1406 | -
Fructose-Bisphosphatase | D-Fructose 1,6-bisphosphate + Water → D-Fructose 6-phosphate + hydrogenphosphate | cytosol | 3.1.3.11 | Alcaligenes_faecalis_ZD02__.RAST.CDS.590 | -
beta-D-Glucose 6-phosphate ketol-isomerase | beta-D-glucose 6-phosphate ⇌ D-Fructose 6-phosphate | cytosol | 5.3.1.9 | Alcaligenes_faecalis_ZD02__.RAST.CDS.2514 | -
Glucose-6-Phosphate Isomerase | D-Glucose 6-phosphate ⇌ D-Fructose 6-phosphate | cytosol | 5.3.1.9 | Alcaligenes_faecalis_ZD02__.RAST.CDS.2514 | -
Phosphoglycerate Mutase | D-Glycerate 2-phosphate ⇌ 3-Phospho-D-glycerate | cytosol | 5.4.2.1, 5.4.2.11, 5.4.2.12 | Alcaligenes_faecalis_ZD02__.RAST.CDS.2642 | -
Phosphoglucomutase | D-Glucose 1-phosphate ⇌ D-Glucose 6-phosphate | cytosol | 5.4.2.2, 5.4.2.5, 5.4.2.8 | Alcaligenes_faecalis_ZD02__.RAST.CDS.1557 | -
alpha-D-Glucose 6-phosphate ketol-isomerase | D-Glucose 6-phosphate ⇌ beta-D-glucose 6-phosphate | cytosol | 5.3.1.9 | Alcaligenes_faecalis_ZD02__.RAST.CDS.2514 | -

Subsystem: Glycolysis/gluconeogenesis